Porphyrin metabolism - Mycobacterium kiyosense
KEGG pathway mky00860
Organism: Mycobacterium kiyosense (Prokaryotes > Bacteria > Actinomycetota > Mycobacterium)
Projected from a reference pathway through KEGG orthologs, so not all of it need apply to this organism.
Only part of this genome's gene assignments is listed here.
Class: Metabolism > Metabolism of cofactors and vitamins

Cobalamin biosynthesis, cobyrinate a,c-diamide => cobalamin (module M00122, complete in this genome)
1) Cob(II)yrinate a,c diamide => Adenosyl cobyrinate a,c diamide. 2 ATP + 2 Cob(II)yrinate a,c diamide + [Reduced NADPH---hemoprotein reductase] <=> 2 Triphosphate + 2 Adenosyl cobyrinate a,c diamide + [Oxidized NADPH---hemoprotein reductase] (R12184, EC 2.5.1.17). Catalysed by cob(I)alamin adenosyltransferase: IWGMT90018_42630; cob(I)alamin adenosyltransferase: cobO (IWGMT90018_39440).
2) Adenosyl cobyrinate a,c diamide => Adenosyl cobyrinate hexaamide. Adenosyl cobyrinate a,c diamide + 4 L-Glutamine + 4 ATP + 4 H2O <=> Adenosyl cobyrinate hexaamide + 4 L-Glutamate + 4 Orthophosphate + 4 ADP (R05225, EC 6.3.5.10). Catalysed by adenosylcobyric acid synthase: cobQ (IWGMT90018_49580).
3) Adenosyl cobyrinate hexaamide => Adenosyl cobinamide. ATP + Adenosyl cobyrinate hexaamide + (R)-1-Aminopropan-2-ol <=> ADP + Orthophosphate + Adenosyl cobinamide (R07302, EC 6.3.1.10). Catalysed by adenosylcobinamide-phosphate synthase: cobD (IWGMT90018_24420).
4) Adenosyl cobinamide => Adenosyl cobinamide phosphate. Adenosyl cobinamide + ATP <=> Adenosyl cobinamide phosphate + ADP (R05221, EC 2.7.1.156). Catalysed by adenosylcobinamide kinase / adenosylcobinamide-phosphate guanylyltransferase: cobU (IWGMT90018_24790). Alternatively: Adenosyl cobinamide + GTP <=> Adenosyl cobinamide phosphate + GDP (R06558, EC 2.7.1.156). Catalysed by adenosylcobinamide kinase / adenosylcobinamide-phosphate guanylyltransferase: cobU.
  Alternative to steps 3-4: Adenosyl cobyrinate hexaamide => Adenosyl cobinamide phosphate. Adenosyl cobyrinate hexaamide + D-1-Aminopropan-2-ol O-phosphate + ATP <=> Adenosyl cobinamide phosphate + ADP + Orthophosphate (R06529, EC 6.3.1.10). Catalysed by adenosylcobinamide-phosphate synthase: cobD.
5) Adenosyl cobinamide phosphate => Adenosine-GDP-cobinamide. Adenosyl cobinamide phosphate + GTP <=> Adenosine-GDP-cobinamide + Diphosphate (R05222, EC 2.7.7.62). Catalysed by adenosylcobinamide kinase / adenosylcobinamide-phosphate guanylyltransferase: cobU.
6) New starting compound: Dimethylbenzimidazole => N1-(5-Phospho-alpha-D-ribosyl)-5,6-dimethylbenzimidazole. Nicotinate D-ribonucleotide + Dimethylbenzimidazole <=> Nicotinate + N1-(5-Phospho-alpha-D-ribosyl)-5,6-dimethylbenzimidazole + H+ (R04148, EC 2.4.2.21). Catalysed by nicotinate-nucleotide--dimethylbenzimidazole phosphoribosyltransferase: cobT (IWGMT90018_24780).
7) N1-(5-Phospho-alpha-D-ribosyl)-5,6-dimethylbenzimidazole => alpha-Ribazole. N1-(5-Phospho-alpha-D-ribosyl)-5,6-dimethylbenzimidazole + H2O <=> alpha-Ribazole + Orthophosphate (R04594, EC 3.1.3.73). Catalysed by ribonuclease H / adenosylcobalamin/alpha-ribazole phosphatase: IWGMT90018_24500.
8) Adenosine-GDP-cobinamide + alpha-Ribazole => Cobamide coenzyme. Cobamide coenzyme + GMP <=> Adenosine-GDP-cobinamide + alpha-Ribazole (R05223, EC 2.7.8.26). Catalysed by adenosylcobinamide-GDP ribazoletransferase: IWGMT90018_24760.

Heme biosynthesis, bacteria, glutamyl-tRNA => coproporphyrin III => heme (module M00926, complete in this genome)
1) L-Glutamyl-tRNA(Glu) => (S)-4-Amino-5-oxopentanoate. L-Glutamyl-tRNA(Glu) + NADPH + H+ <=> (S)-4-Amino-5-oxopentanoate + tRNA(Glu) + NADP+ (R04109, EC 1.2.1.70). Catalysed by glutamyl-tRNA reductase: hemA (IWGMT90018_08380).
2) (S)-4-Amino-5-oxopentanoate => 5-Aminolevulinate. 5-Aminolevulinate <=> (S)-4-Amino-5-oxopentanoate (R02272, EC 5.4.3.8). Catalysed by glutamate-1-semialdehyde 2,1-aminomutase: hemL (IWGMT90018_08570).
3) 5-Aminolevulinate => Porphobilinogen. 2 5-Aminolevulinate <=> Porphobilinogen + 2 H2O (R00036, EC 4.2.1.24). Catalysed by porphobilinogen synthase: hemB (IWGMT90018_08420).
4) Porphobilinogen => Hydroxymethylbilane. 4 Porphobilinogen + H2O <=> Hydroxymethylbilane + 4 Ammonia (R00084, EC 2.5.1.61). Catalysed by hydroxymethylbilane synthase: hemC (IWGMT90018_08390).
5) Hydroxymethylbilane => Uroporphyrinogen III. Hydroxymethylbilane <=> Uroporphyrinogen III + H2O (R03165, EC 4.2.1.75). Catalysed by uroporphyrinogen-III synthase: IWGMT90018_05370; uroporphyrinogen III methyltransferase / synthase: IWGMT90018_08400.
6) Uroporphyrinogen III => Coproporphyrinogen III. Uroporphyrinogen III <=> Coproporphyrinogen III + 4 CO2 (R03197, EC 4.1.1.37). Catalysed by uroporphyrinogen decarboxylase: hemE (IWGMT90018_38030).
7) Coproporphyrinogen III => Coproporphyrin III. Coproporphyrinogen III + 3 Oxygen <=> Coproporphyrin III + 3 Hydrogen peroxide (R04178, EC 1.3.3.15). Catalysed by protoporphyrinogen/coproporphyrinogen III oxidase: IWGMT90018_38020, IWGMT90018_43040, IWGMT90018_44240, hemG_1 (IWGMT90018_44530), IWGMT90018_45460, hemG_2 (IWGMT90018_45640), IWGMT90018_45880, IWGMT90018_45940, IWGMT90018_46060, IWGMT90018_56120.
8) Coproporphyrin III => Fe-coproporphyrin III. Fe-coproporphyrin III + 2 H+ <=> Coproporphyrin III + Fe2+ (R11329, EC 4.99.1.9). Catalysed by protoporphyrin/coproporphyrin ferrochelatase: hemH (IWGMT90018_34850).
9) Fe-coproporphyrin III => Heme. Fe-coproporphyrin III + 2 Hydrogen peroxide <=> Heme + 2 CO2 + 4 H2O (R11522, EC 1.3.98.5). Catalysed by hydrogen peroxide-dependent heme synthase: IWGMT90018_38000.

Siroheme biosynthesis, glutamyl-tRNA => siroheme (module M00846, complete in this genome)
1) L-Glutamyl-tRNA(Glu) => (S)-4-Amino-5-oxopentanoate. Reaction R04109 (hemA), as in step 1 of module M00926.
2) (S)-4-Amino-5-oxopentanoate => 5-Aminolevulinate. Reaction R02272 (hemL), as in step 2 of module M00926.
3) 5-Aminolevulinate => Porphobilinogen. Reaction R00036 (hemB), as in step 3 of module M00926.
4) Porphobilinogen => Hydroxymethylbilane. Reaction R00084 (hemC), as in step 4 of module M00926.
5) Hydroxymethylbilane => Uroporphyrinogen III. Reaction R03165 (IWGMT90018_05370, IWGMT90018_08400), as in step 5 of module M00926.
6) Uroporphyrinogen III => Precorrin 2. 2 S-Adenosyl-L-methionine + Uroporphyrinogen III <=> 2 S-Adenosyl-L-homocysteine + Precorrin 2 (R03194, EC 2.1.1.107). Catalysed by uroporphyrin-III C-methyltransferase / precorrin-2 dehydrogenase / sirohydrochlorin ferrochelatase: cysG (IWGMT90018_39420); uroporphyrinogen III methyltransferase / synthase: IWGMT90018_08400.
7) Precorrin 2 => Sirohydrochlorin. Precorrin 2 + NAD+ <=> Sirohydrochlorin + NADH + H+ (R03947, EC 1.3.1.76). Catalysed by uroporphyrin-III C-methyltransferase / precorrin-2 dehydrogenase / sirohydrochlorin ferrochelatase: cysG.
8) Sirohydrochlorin => Siroheme. Siroheme + 2 H+ <=> Fe2+ + Sirohydrochlorin (R02864, EC 4.99.1.4). Catalysed by uroporphyrin-III C-methyltransferase / precorrin-2 dehydrogenase / sirohydrochlorin ferrochelatase: cysG.

Cobalamin biosynthesis, aerobic, uroporphyrinogen III => precorrin 2 => cobyrinate a,c-diamide (module M00925, partly present)
1) Uroporphyrinogen III => Precorrin 2. Reaction R03194 (cysG, IWGMT90018_08400), as in step 6 of module M00846.
2) Precorrin 2 => Precorrin 3A. S-Adenosyl-L-methionine + Precorrin 2 <=> S-Adenosyl-L-homocysteine + Precorrin 3A + H+ (R03948, EC 2.1.1.130). Catalysed by precorrin-2 C20-methyltransferase / precorrin-3B C17-methyltransferase: cobIJ (IWGMT90018_27300).
3) Precorrin 3A => Precorrin 3B. Precorrin 3A + Oxygen + NADH + H+ <=> Precorrin 3B + NAD+ + H2O (R05217, EC 1.14.13.83). Catalysed by precorrin-3B synthase: cobG (IWGMT90018_27320).
4) Precorrin 3B => Precorrin 4. S-Adenosyl-L-methionine + Precorrin 3B <=> S-Adenosyl-L-homocysteine + Precorrin 4 (R05180, EC 2.1.1.131). Catalysed by precorrin-2 C20-methyltransferase / precorrin-3B C17-methyltransferase: cobIJ.
5) Precorrin 4 => Precorrin 5. S-Adenosyl-L-methionine + Precorrin 4 <=> S-Adenosyl-L-homocysteine + Precorrin 5 (R05181, EC 2.1.1.133). Catalysed by precorrin-4/cobalt-precorrin-4 C11-methyltransferase: cobM (IWGMT90018_27280).
6) Precorrin 5 => Precorrin 6X. Precorrin 6X + Acetate + S-Adenosyl-L-homocysteine <=> Precorrin 5 + S-Adenosyl-L-methionine + H2O (R05219, EC 2.1.1.152). Catalysed by precorrin-6A synthase: cobF (IWGMT90018_52610).
7) Precorrin 6X => Precorrin 6Y. Precorrin 6Y + NADP+ <=> Precorrin 6X + NADPH + H+ (R05150, EC 1.3.1.54). Catalysed by precorrin-6A/cobalt-precorrin-6A reductase: cobK (IWGMT90018_27290).
8) Precorrin 6Y => Precorrin 8X. 2 S-Adenosyl-L-methionine + Precorrin 6Y <=> 2 S-Adenosyl-L-homocysteine + Precorrin 8X + CO2 (R05149, EC 2.1.1.132). Catalysed by precorrin-6B C5,15-methyltransferase / cobalt-precorrin-6B C5,C15-methyltransferase: cobL (IWGMT90018_27270).
9) Precorrin 8X <=> Hydrogenobyrinate (R05177, EC 5.4.99.61). Catalysed by precorrin-8X/cobalt-precorrin-8 methylmutase: cobH (IWGMT90018_27310).
10) Hydrogenobyrinate => Hydrogenobyrinate a,c diamide. Hydrogenobyrinate + 2 L-Glutamine + 2 ATP + 2 H2O <=> Hydrogenobyrinate a,c diamide + 2 Orthophosphate + 2 L-Glutamate + 2 ADP (R05224, EC 6.3.5.9). Catalysed by cobyrinic acid a,c-diamide synthase: cobB_2 (IWGMT90018_39430).
11) Hydrogenobyrinate a,c diamide => Cob(II)yrinate a,c diamide. Hydrogenobyrinate a,c diamide + Cobalt ion + ATP + H2O <=> Cob(II)yrinate a,c diamide + Orthophosphate + ADP + H+ (R05227, EC 6.6.1.2). Catalysed by cobaltochelatase CobN: cobN (IWGMT90018_27420).

Heme biosynthesis, plants and bacteria, glutamate => heme (module M00121, partly present)
1) L-Glutamate => L-Glutamyl-tRNA(Glu). tRNA(Glu) + L-Glutamate + ATP <=> L-Glutamyl-tRNA(Glu) + Diphosphate + AMP (R05578, EC 6.1.1.17). Catalysed by glutamyl-tRNA synthetase: gltX (IWGMT90018_18640).
2) L-Glutamyl-tRNA(Glu) => (S)-4-Amino-5-oxopentanoate. Reaction R04109 (hemA), as in step 1 of module M00926.
3) (S)-4-Amino-5-oxopentanoate => 5-Aminolevulinate. Reaction R02272 (hemL), as in step 2 of module M00926.
4) 5-Aminolevulinate => Porphobilinogen. Reaction R00036 (hemB), as in step 3 of module M00926.
5) Porphobilinogen => Hydroxymethylbilane. Reaction R00084 (hemC), as in step 4 of module M00926.
6) Hydroxymethylbilane => Uroporphyrinogen III. Reaction R03165 (IWGMT90018_05370, IWGMT90018_08400), as in step 5 of module M00926.
7) Uroporphyrinogen III => Coproporphyrinogen III. Reaction R03197 (hemE), as in step 6 of module M00926.
8) Coproporphyrinogen III => Protoporphyrinogen IX. Reaction R03220 or R06895.
9) Protoporphyrinogen IX => Protoporphyrin. Protoporphyrinogen IX + 3 Oxygen <=> Protoporphyrin + 3 Hydrogen peroxide (R03222, EC 1.3.3.4). Catalysed by protoporphyrinogen/coproporphyrinogen III oxidase: IWGMT90018_38020, IWGMT90018_43040, IWGMT90018_44240, hemG_1, IWGMT90018_45460, hemG_2, IWGMT90018_45880, IWGMT90018_45940, IWGMT90018_46060, IWGMT90018_56120.
10) Protoporphyrin => Heme. Protoporphyrin + Fe2+ <=> Heme + 2 H+ (R00310, EC 4.98.1.1). Catalysed by protoporphyrin/coproporphyrin ferrochelatase: hemH.

Further reactions
  Cobalt-sirohydrochlorin => Cobalt-factor III. Cobalt-sirohydrochlorin + S-Adenosyl-L-methionine <=> Cobalt-factor III + S-Adenosyl-L-homocysteine (R05808, EC 2.1.1.151). Catalysed by precorrin-2 C20-methyltransferase / precorrin-3B C17-methyltransferase: cobIJ.
  Cobalt-precorrin 4 => Cobalt-precorrin 5A. Cobalt-precorrin 4 + S-Adenosyl-L-methionine <=> Cobalt-precorrin 5A + S-Adenosyl-L-homocysteine (R05810, EC 2.1.1.271). Catalysed by precorrin-4/cobalt-precorrin-4 C11-methyltransferase: cobM.
  Cobalt-precorrin 6 => Cobalt-dihydro-precorrin 6. Cobalt-precorrin 6 + NADH + H+ <=> Cobalt-dihydro-precorrin 6 + NAD+ (R05812, EC 1.3.1.106). Catalysed by precorrin-6A/cobalt-precorrin-6A reductase: cobK.
  Cobalt-dihydro-precorrin 6 => Cobalt-precorrin 7. Cobalt-dihydro-precorrin 6 + S-Adenosyl-L-methionine <=> Cobalt-precorrin 7 + S-Adenosyl-L-homocysteine + CO2 (R07774, EC 2.1.1.196). Catalysed by precorrin-6B C5,15-methyltransferase / cobalt-precorrin-6B C5,C15-methyltransferase: cobL.
  Cobalt-precorrin 7 => Cobalt-precorrin 8. Cobalt-precorrin 7 + S-Adenosyl-L-methionine <=> Cobalt-precorrin 8 + S-Adenosyl-L-homocysteine (R07775, EC 2.1.1.289). Catalysed by precorrin-6B C5,15-methyltransferase / cobalt-precorrin-6B C5,C15-methyltransferase: cobL.
  Cobalt-precorrin 8 <=> Cobyrinate (R05814, EC 5.4.99.60). Catalysed by precorrin-8X/cobalt-precorrin-8 methylmutase: cobH.
  Cobyrinate => Cob(II)yrinate a,c diamide. Cobyrinate + 2 L-Glutamine + 2 ATP + 2 H2O <=> Cob(II)yrinate a,c diamide + 2 L-Glutamate + 2 ADP + 2 Orthophosphate (R05815, EC 6.3.5.11). Catalysed by cobyrinic acid a,c-diamide synthase: cobB_2.
  Cob(I)yrinate a,c diamide => Adenosyl cobyrinate a,c diamide. Cob(I)yrinate a,c diamide + ATP <=> Adenosyl cobyrinate a,c diamide + Triphosphate (R05220, EC 2.5.1.17). Catalysed by cob(I)alamin adenosyltransferase: IWGMT90018_42630; cob(I)alamin adenosyltransferase: cobO.
  Uroporphyrinogen I => Coproporphyrinogen I. Uroporphyrinogen I <=> Coproporphyrinogen I + 4 CO2 (R04972, EC 4.1.1.37). Catalysed by uroporphyrinogen decarboxylase: hemE.
  Protoporphyrin => Magnesium protoporphyrin. ATP + Protoporphyrin + Magnesium cation + H2O <=> ADP + Orthophosphate + Magnesium protoporphyrin + 2 H+ (R03877, EC 6.6.1.1). Catalysed by magnesium chelatase subunit D: IWGMT90018_39450; magnesium chelatase subunit I: IWGMT90018_52330.
  Fe2+ => Fe3+. Oxygen + 4 Fe2+ + 4 H+ <=> 4 Fe3+ + 2 H2O (R00078, EC 1.16.3.1). Catalysed by bacterioferritin: bfr (IWGMT90018_29690); bacterioferritin B: bfrB (IWGMT90018_61880).
  Heme => Heme O. Heme + H2O + trans,trans-Farnesyl diphosphate <=> Heme O + Diphosphate (R07411, EC 2.5.1.141). Catalysed by heme o synthase: ctaB (IWGMT90018_35240).
  Heme => Biliverdin + Fe2+. Heme + 6 Reduced ferredoxin + 3 Oxygen + 6 H+ <=> Biliverdin + Fe2+ + CO + 6 Oxidized ferredoxin + 3 H2O (R11579, EC 1.14.15.20). Catalysed by heme oxygenase (biliverdin-producing, ferredoxin): IWGMT90018_55270.
  Cob(I)alamin => Cobamide coenzyme. ATP + Cob(I)alamin <=> Triphosphate + Cobamide coenzyme (R01492, EC 2.5.1.17). Catalysed by cob(I)alamin adenosyltransferase: IWGMT90018_42630; cob(I)alamin adenosyltransferase: cobO.
  Cobinamide => Adenosyl cobinamide. ATP + Cobinamide <=> Triphosphate + Adenosyl cobinamide (R07268, EC 2.5.1.17). Catalysed by cob(I)alamin adenosyltransferase: IWGMT90018_42630; cob(I)alamin adenosyltransferase: cobO.

Modules complete in this genome
  Cobalamin biosynthesis, cobyrinate a,c-diamide => cobalamin (M00122)
  Siroheme biosynthesis, glutamyl-tRNA => siroheme (M00846)
  Heme biosynthesis, bacteria, glutamyl-tRNA => coproporphyrin III => heme (M00926)
